L-lysine degradation via saccharopine pathway in Arenimonas donghaensis DSM 18148 = HO3-R19

Class: Amino-acid degradation. Proteins placed by automatic annotation (unreviewed entries).

Sub-pathway: glutaryl-CoA from L-lysine
Step 6 of 6: dihydrolipoyllysine-residue succinyltransferase (EC 2.3.1.61). Genes: N788_02680 (A0A087MMJ8)
  N(6)-[(R)-dihydrolipoyl]-L-lysyl-[protein] + succinyl-CoA = N(6)-[(R)-S(8)-succinyldihydrolipoyl]-L-lysyl-[protein] + CoA [RHEA:15213]
